One subsystem of EMBL GEMs Actinotignum schaalii CCUG 27420, a genome-scale metabolic model of Actinotignum schaalii CCUG 27420: 10 reactions and 3 genes.
The model file names no subsystems; reactions are grouped by the subsystem or pathway that their identifiers have in BiGG, VMH, KEGG or MetaCyc, so a group may be only a fragment of its pathway.

reaction | equation | compartment | EC | gene rule | PMID
Arabinose reductase | L-Arabinose + H+ + NADPH <-> NADP+ + L Arabinitol | cytosol | 1.1.1.2, 1.1.1.21 | FB03_RS06305 | -
Beta glucosidase  cellobiose | H2O + Cellobiose -> 2 D-Glucose | extracellular space | 3.2.1.21, 3.2.1.74 | FB03_RS06250 | -
Beta glucosidase  methyl alpha D glucoside | H2O + Alpha Methyl D glucoside -> D-Glucose + Methanol | extracellular space | 3.2.1.21 | FB03_RS06250 | -
Beta glucosidase | H2O + Beta Methylglucoside -> D-Glucose + Methanol | extracellular space | 3.2.1.21 | FB03_RS06250 | -
Glucarate dehydratase | D-Glucarate -> H2O + 5 Dehydro 4 deoxy D glucarate | cytosol | 4.2.1.40 | FB03_RS06840 | -
5 dehydro 4 deoxyglucarate aldolase | 5 Dehydro 4 deoxy D glucarate -> Pyruvate + 2 Hydroxy 3 oxopropanoate | cytosol | 4.1.2.20 | - | -
2 hydroxy 3 oxopropionate reductase  NAD | (R)-Glycerate + NAD+ <-> H+ + NADH + 2 Hydroxy 3 oxopropanoate | cytosol | 1.1.1, 1.1.1.60 | - | -
Gluconokinase | ATP + D Gluconate -> 6-Phospho-D-gluconate + ADP + H+ | cytosol | 2.7.1.12 | - | -
Inositol catabolic reactions  lumped | ATP + 2-Inosose -> ADP + Dihydroxyacetone phosphate + 2 H+ + Malonate semialdehyde | cytosol | - | - | -
Salicin 6 phosphate glucohydrolase | H2O + Salicin 6-phosphate -> D-Glucose 6-phosphate + 2 Hydroxymethyl phenol | cytosol | 3.2.1.86 | FB03_RS06250 | -

Genes: FB03_RS06305, FB03_RS06250, FB03_RS06840

Subsystem: Carbohydrates and related molecules